# Multi-process regulation > phosphatidylinositol and inositol phosphate system > biosynthesis > inositol phosphate kinase activities > inositol trisphosphate kinase (ITPK4)

Organism: Eragrostis curvula
Source: MapMan bin assignment (PLAZA 5.0)

Genes assigned to this bin (1):
- EJB05_42324

Identifier: 27.5.1.5.4
Parent bin: Multi-process regulation > phosphatidylinositol and inositol phosphate system > biosynthesis > inositol phosphate kinase activities
